Gut microbiome atlas model msp_0371: Tryptophan metabolism
Organism: unclassified Roseburia (metagenomic species pangenome msp_0371)
4 reactions.
The model file names no subsystems; reactions are grouped by the subsystem or pathway that their identifiers have in BiGG, VMH, KEGG or MetaCyc, so a group may be only a fragment of its pathway.

1. L-Tryptophan:oxygen 2-oxidoreductase(decarboxylating), EC 1.13.12.3
   O2 + L-Tryptophan => H2O + CO2 + Indole-3-acetamide  (cytosol)

2. N-Formylanthranilate amidohydrolase, EC 3.5.1.9
   H2O + Formylanthranilate <=> Formate + H+ + Anthranilate  (cytosol)

3. N-Formyl-L-kynurenine amidohydrolase, EC 3.5.1.9
   H2O + N-Formylkynurenine <=> Formate + H+ + L-Kynurenine  (cytosol)

4. Aryl-formylamine amidohydrolase, EC 3.5.1.9
   H2O + 5-Hydroxy-N-formylkynurenine <=> Formate + H+ + 5-Hydroxykynurenine  (cytosol)